# O-Antigen repeat unit biosynthesis - Candidatus Chlorohelix allophototropha
KEGG pathway call00542
Organism: Candidatus Chlorohelix allophototropha (Prokaryotes > Bacteria > Chloroflexota > Chlorohelix)
Genes are placed on KEGG's reference pathway by orthology. The organism may not use every step.
Class: Metabolism > Glycan biosynthesis and metabolism

[Genes]
OZ401_001111: undecaprenyl/decaprenyl-phosphate alpha-N-acetylglucosaminyl 1-phosphate transferase [K02851; EC 2.7.8.33, 2.7.8.35]
